Enterococcus faecalis L14

Carbohydrate-active enzymes of this genome, by CAZy family (locus or protein name [GenBank protein]).
Taxonomy ID: 1351
Lineage: cellular organisms; Bacteria; Bacillati; Bacillota; Bacilli; Lactobacillales; Enterococcaceae; Enterococcus
Glycoside Hydrolases (GH) in 48 proteins; GlycosylTransferases (GT) in 25 proteins; Polysaccharide Lyases (PL) in 2 proteins; Carbohydrate Esterases (CE) in 3 proteins; Auxiliary Activitys (AA) in 2 proteins; Carbohydrate-Binding Modules (CBM) in 8 proteins

GH1
  F1M88_11205 [QHN68191.1]
  F1M88_01745 (AscB) [QHN66448.1]
  F1M88_01845 [QHN66467.1]
  F1M88_13205 [QHN68557.1]
  F1M88_07500 [QHN67500.1]
  F1M88_04445 [QHN66949.1]
  F1M88_05945 [QHN67208.1]
  F1M88_01750 [QHN66449.1]
GH2
  F1M88_11750 (EbgA) [QHN68297.1]
GH3
  F1M88_05920 [QHN67204.1]
GH4
  F1M88_06880 [QHN67381.1]
GH13
  F1M88_06555 [QHN67320.1]
  F1M88_07480 [QHN67497.1]
  F1M88_06550 [QHN67319.1]
GH18
  F1M88_12245 [QHN68386.1]
  F1M88_01930 [QHN66483.1]
GH18+GH20
  F1M88_00805 [QHN66306.1]
GH23
  F1M88_07080 [QHN67420.1]
GH25
  F1M88_09870 [QHN67939.1]
GH25+CBM50+CBM50
  F1M88_09220 [QHN67819.1]
GH31+CBM32
  F1M88_08605 [QHN67708.2]
GH32
  F1M88_07485 [QHN68842.1]
GH35
  F1M88_08460 [QHN67680.2]
  F1M88_03380 [QHN68813.1]
GH38
  F1M88_07975 [QHN67588.1]
GH63
  F1M88_00590 [QHN66266.1]
GH65
  F1M88_13850 [QHN68677.1]
  F1M88_04090 [QHN66880.1]
GH73
  F1M88_08600 [QHN67707.1]
  F1M88_11360 [QHN68222.1]
  F1M88_10295 [QHN68021.1]
  F1M88_01505 [QHN66432.1]
GH73+CBM50
  F1M88_07395 [QHN67482.1]
GH73+CBM50+CBM50+CBM50+CBM50+CBM50+CBM50
  F1M88_03310 [QHN66734.1]
GH88
  F1M88_10155 [QHN67995.1]
  F1M88_03375 [QHN66745.1]
GH92
  F1M88_10065 [QHN67977.1]
GH94
  F1M88_05925 [QHN67205.1]
GH125
  F1M88_07980 [QHN67589.1]
GH126
  F1M88_03725 [QHN68815.2]
GH136
  F1M88_10125 [QHN67989.1]
GH154
  F1M88_03365 [QHN66743.2]
  F1M88_10160 [QHN67996.1]
GH170
  F1M88_10640 [QHN68086.1]
  F1M88_07155 [QHN67435.1]
  F1M88_03495 [QHN66767.1]
GT2
  F1M88_09925 [QHN67950.1]
  F1M88_09875 [QHN67940.1]
  F1M88_03740 [QHN66815.1]
  F1M88_12490 [QHN68426.1]
  F1M88_09830 [QHN67931.1]
  F1M88_09950 [QHN67955.1]
  F1M88_09960 [QHN67957.1]
  F1M88_09900 [QHN67945.1]
  F1M88_10785 [QHN68114.1]
  F1M88_09865 [QHN67938.1]
GT2+GT2
  F1M88_09895 [QHN67944.1]
GT4
  F1M88_12380 [QHN68411.1]
  F1M88_12375 [QHN68410.1]
GT8
  F1M88_08485 [QHN67685.1]
  F1M88_08490 [QHN67686.1]
GT14
  F1M88_09850 [QHN67935.1]
GT28
  F1M88_04320 (MurG) [QHN66924.1]
GT51
  F1M88_08140 [QHN67620.1]
  F1M88_05495 [QHN67124.1]
  F1M88_02730 [QHN66624.1]
GT119
  F1M88_10750 [QHN68107.1]
  F1M88_06240 [QHN67266.1]
  F1M88_10925 [QHN68140.1]
  F1M88_06245 [QHN67267.1]
GTnc
  F1M88_09955 [QHN67956.1]
PL8
  F1M88_03405 [QHN66749.1]
CE4
  F1M88_08760 [QHN67738.1]
CE7
  F1M88_05910 [QHN67202.1]
CE9
  F1M88_06345 (NagA) [QHN67284.1]
AA10
  F1M88_14210 [QHN68746.1]
  F1M88_01935 [QHN66484.1]
CBM32+PL8
  F1M88_13305 [QHN68574.1]
CBM34+GH13
  F1M88_06545 [QHN67318.1]
CBM50
  F1M88_02280 [QHN66546.1]
  F1M88_07210 [QHN67446.1]